Organism: Eragrostis curvula
Source: MapMan bin assignment (PLAZA 5.0)

Genes assigned to this bin (24):
EJB05_18059, EJB05_03175, EJB05_45253, EJB05_21656, EJB05_18196, EJB05_19062, EJB05_37206, EJB05_57031, EJB05_19883, EJB05_18207, EJB05_03162, EJB05_38985, EJB05_55333, EJB05_07161, EJB05_21662, EJB05_19686, EJB05_19844, EJB05_42903, EJB05_10226, EJB05_00955, EJB05_43882, EJB05_18818, EJB05_44813, EJB05_46599

MapMan bin: Protein homeostasis > ubiquitin-proteasome system > ubiquitin-fold protein conjugation > ubiquitin conjugation (ubiquitylation) > ubiquitin-ligase E3 activities > U-Box E3 ligase activities > group-II ligase
Identifier: 19.2.2.1.4.2.1
Parent bin: Protein homeostasis > ubiquitin-proteasome system > ubiquitin-fold protein conjugation > ubiquitin conjugation (ubiquitylation) > ubiquitin-ligase E3 activities > U-Box E3 ligase activities
